Pathway: Polyketide sugar unit biosynthesis - Oligella ureolytica
KEGG pathway oue00523
Organism: Oligella ureolytica (Prokaryotes > Bacteria > Betaproteobacteria > Oligella)
The steps and any description are KEGG's general ones. This genome's genes are matched to them by orthology.
Class: Metabolism > Metabolism of terpenoids and polyketides

## dTDP-L-Rha biosynthesis, Glc-1P => dTDP-L-Rha (module M00793, complete in this genome)
1) D-Glucose 1-phosphate => dTDP-glucose. dTTP + D-Glucose 1-phosphate <=> Diphosphate + dTDP-glucose (R02328, EC 2.7.7.24). Catalysed by glucose-1-phosphate thymidylyltransferase: rfbA (I6G29_01410).
2) dTDP-glucose => dTDP-4-oxo-6-deoxy-D-glucose. dTDP-glucose <=> dTDP-4-oxo-6-deoxy-D-glucose + H2O (R06513, EC 4.2.1.46). Catalysed by dTDP-glucose 4,6-dehydratase: I6G29_01415, rfbB (I6G29_08725).
3) dTDP-4-oxo-6-deoxy-D-glucose <=> dTDP-4-dehydro-beta-L-rhamnose (R06514, EC 5.1.3.13). Catalysed by dTDP-4-dehydrorhamnose 3,5-epimerase: rfbC (I6G29_08730).
4) dTDP-4-dehydro-beta-L-rhamnose => dTDP-L-rhamnose. dTDP-L-rhamnose + NADP+ <=> dTDP-4-dehydro-beta-L-rhamnose + NADPH + H+ (R02777, EC 1.1.1.133). Catalysed by dTDP-4-dehydrorhamnose reductase: rfbD (I6G29_08705).

## Modules complete in this genome
* dTDP-L-Rha biosynthesis, Glc-1P => dTDP-L-Rha (M00793)
